# RNA biosynthesis > RNA polymerase II-dependent transcription > transcription co-activation > MEDIATOR complex > head module > component MED8

Organism: Oryza alta
Source: MapMan bin assignment (PLAZA 5.0)

Genes assigned to this bin (2):
- GWHGAZTO024698
- GWHGAZTO074816

Identifier: 15.3.4.4.1.2
Parent bin: RNA biosynthesis > RNA polymerase II-dependent transcription > transcription co-activation > MEDIATOR complex > head module
